Peptidoglycan biosynthesis in Sphingobium subterraneum

Class: Cell wall biogenesis. Proteins placed by automatic annotation (unreviewed entries).

Member: D-alanine--D-alanine ligase (EC 6.3.2.4). Genes: ddl (FHS92_001285, A0A841J4W5)
  2 D-alanine + ATP = D-alanyl-D-alanine + ADP + phosphate + H(+) [RHEA:11224]
Member: UDP-N-acetylmuramate dehydrogenase (EC 1.3.1.98). Genes: murB (FHS92_001286, A0A841IXA4)
  UDP-N-acetyl-alpha-D-muramate + NADP(+) = UDP-N-acetyl-3-O-(1-carboxyvinyl)-alpha-D-glucosamine + NADPH + H(+) [RHEA:12248]
Member: glutamate racemase (EC 5.1.1.3). Genes: murI (FHS92_000745, A0A841J3E2)
  L-glutamate = D-glutamate [RHEA:12813]
Member: UDP-N-acetylmuramoyl-L-alanine--D-glutamate ligase (EC 6.3.2.9). Genes: murD (FHS92_001291, A0A841IYU7)
  UDP-N-acetyl-alpha-D-muramoyl-L-alanine + D-glutamate + ATP = UDP-N-acetyl-alpha-D-muramoyl-L-alanyl-D-glutamate + ADP + phosphate + H(+) [RHEA:16429]
Member: UDP-N-acetylglucosamine 1-carboxyvinyltransferase (EC 2.5.1.7). Genes: murA (FHS92_002252, A0A841J0Y8)
  phosphoenolpyruvate + UDP-N-acetyl-alpha-D-glucosamine = UDP-N-acetyl-3-O-(1-carboxyvinyl)-alpha-D-glucosamine + phosphate [RHEA:18681]
Member: UDP-N-acetylmuramate--L-alanine ligase (EC 6.3.2.8). Genes: murC (FHS92_001288, A0A841J5T6)
  UDP-N-acetyl-alpha-D-muramate + L-alanine + ATP = UDP-N-acetyl-alpha-D-muramoyl-L-alanine + ADP + phosphate + H(+) [RHEA:23372]
Member: UDP-N-acetylmuramoyl-L-alanyl-D-glutamate--2,6-diaminopimelate ligase (EC 6.3.2.13). Genes: murE (FHS92_001294, A0A841IY99)
  UDP-N-acetyl-alpha-D-muramoyl-L-alanyl-D-glutamate + meso-2,6-diaminopimelate + ATP = UDP-N-acetyl-alpha-D-muramoyl-L-alanyl-gamma-D-glutamyl-meso-2,6-diaminopimelate + ADP + phosphate + H(+) [RHEA:23676]
Member: peptidoglycan glycosyltransferase (EC 2.4.99.28). Genes: FHS92_001828 (A0A841IYR8), FHS92_002194 (A0A841IZP9), mtgA (FHS92_001649, A0A841J006), FHS92_002537 (A0A841J258), FHS92_002103 (A0A841J734), mrdB (FHS92_002116, A0A841J870)
  [GlcNAc-(1->4)-Mur2Ac(oyl-L-Ala-gamma-D-Glu-L-Lys-D-Ala-D-Ala)](n)-di-trans,octa-cis-undecaprenyl diphosphate + beta-D-GlcNAc-(1->4)-Mur2Ac(oyl-L-Ala-gamma-D-Glu-L-Lys-D-Ala-D-Ala)-di-trans,octa-cis-undecaprenyl diphosphate = [GlcNAc-(1->4)-Mur2Ac(oyl-L-Ala-gamma-D-Glu-L-Lys-D-Ala-D-Ala)](n+1)-di-trans,octa-cis-undecaprenyl diphosphate + di-trans,octa-cis-undecaprenyl diphosphate + H(+) [RHEA:23708]
Member: UDP-N-acetylmuramoyl-tripeptide--D-alanyl-D-alanine ligase (EC 6.3.2.10). Genes: murF (FHS92_001293, A0A841J220)
  D-alanyl-D-alanine + UDP-N-acetyl-alpha-D-muramoyl-L-alanyl-gamma-D-glutamyl-meso-2,6-diaminopimelate + ATP = UDP-N-acetyl-alpha-D-muramoyl-L-alanyl-gamma-D-glutamyl-meso-2,6-diaminopimeloyl-D-alanyl-D-alanine + ADP + phosphate + H(+) [RHEA:28374]
Member: phospho-N-acetylmuramoyl-pentapeptide-transferase (EC 2.7.8.13). Genes: mraY (FHS92_001292, A0A841J4T6)
  UDP-N-acetyl-alpha-D-muramoyl-L-alanyl-gamma-D-glutamyl-meso-2,6-diaminopimeloyl-D-alanyl-D-alanine + di-trans,octa-cis-undecaprenyl phosphate = di-trans,octa-cis-undecaprenyl diphospho-N-acetyl-alpha-D-muramoyl-L-alanyl-D-glutamyl-meso-2,6-diaminopimeloyl-D-alanyl-D-alanine + UMP [RHEA:28386]
Member: undecaprenyldiphospho-muramoylpentapeptide beta-N-acetylglucosaminyltransferase (EC 2.4.1.227). Genes: murG (FHS92_001289, A0A841IZN6)
  di-trans,octa-cis-undecaprenyl diphospho-N-acetyl-alpha-D-muramoyl-L-alanyl-D-glutamyl-meso-2,6-diaminopimeloyl-D-alanyl-D-alanine + UDP-N-acetyl-alpha-D-glucosamine = di-trans,octa-cis-undecaprenyl diphospho-[N-acetyl-alpha-D-glucosaminyl-(1->4)]-N-acetyl-alpha-D-muramoyl-L-alanyl-D-glutamyl-meso-2,6-diaminopimeloyl-D-alanyl-D-alanine + UDP + H(+) [RHEA:31227]
Other members. Genes: FHS92_000284 (A0A841IV75), FHS92_000041 (A0A841IVH0), FHS92_001838 (A0A841IYS9), FHS92_001932 (A0A841IZV8), murJ (FHS92_002063, A0A841J0V1), FHS92_000118 (A0A841J260)
